Cell cycle organisation > organellar DNA replication > DNA polymerase (POP)
Avicennia marina, MapMan bin assignment (PLAZA 5.0)

Identifier: 13.5.1
Parent bin: Cell cycle organisation > organellar DNA replication

Genes assigned to this bin (2):
- MSTRG.12966
- MSTRG.14430
